Fatty acid biosynthesis in Certhia brachydactyla

Class: Lipid metabolism. Proteins placed by automatic annotation (unreviewed entries).

Member: 3-hydroxyacyl-[acyl-carrier-protein] dehydratase (EC 4.2.1.59); 3-oxoacyl-[acyl-carrier-protein] reductase (EC 1.1.1.100); beta-ketoacyl-[acyl-carrier-protein] synthase I (EC 2.3.1.41); [acyl-carrier-protein] S-malonyltransferase (EC 2.3.1.39); enoyl-[acyl-carrier-protein] reductase (NADPH, Re-specific) (EC 1.3.1.39); enoyl-[acyl-carrier-protein] reductase (EC 1.3.1.104); oleoyl-[acyl-carrier-protein] hydrolase (EC 3.1.2.14); [acyl-carrier-protein] S-acetyltransferase (EC 2.3.1.38). Genes: Fasn (CERBRA_R15089, A0A7L1VZL5)
  a (3R)-hydroxyacyl-[ACP] = a (2E)-enoyl-[ACP] + H2O [RHEA:13097]
  (3R)-hydroxydecanoyl-[ACP] = (2E)-decenoyl-[ACP] + H2O [RHEA:41860]
  a (3R)-hydroxyacyl-[ACP] + NADP(+) = a 3-oxoacyl-[ACP] + NADPH + H(+) [RHEA:17397]
  a fatty acyl-[ACP] + malonyl-[ACP] + H(+) = a 3-oxoacyl-[ACP] + holo-[ACP] + CO2 [RHEA:22836]
  holo-[ACP] + malonyl-CoA = malonyl-[ACP] + CoA [RHEA:41792]
  decanoyl-[ACP] + malonyl-[ACP] + H(+) = 3-oxododecanoyl-[ACP] + holo-[ACP] + CO2 [RHEA:41868]
  hexanoyl-[ACP] + malonyl-[ACP] + H(+) = 3-oxooctanoyl-[ACP] + holo-[ACP] + CO2 [RHEA:41836]
  octanoyl-[ACP] + malonyl-[ACP] + H(+) = 3-oxodecanoyl-[ACP] + holo-[ACP] + CO2 [RHEA:41852]
  tetradecanoyl-[ACP] + malonyl-[ACP] + H(+) = 3-oxohexadecanoyl-[ACP] + holo-[ACP] + CO2 [RHEA:41900]
  dodecanoyl-[ACP] + malonyl-[ACP] + H(+) = 3-oxotetradecanoyl-[ACP] + holo-[ACP] + CO2 [RHEA:41884]
  butanoyl-[ACP] + malonyl-[ACP] + H(+) = 3-oxohexanoyl-[ACP] + holo-[ACP] + CO2 [RHEA:41820]
  a 2,3-saturated acyl-[ACP] + NADP(+) = a (2E)-enoyl-[ACP] + NADPH + H(+) [RHEA:22564]
  (3R)-hydroxyhexadecanoyl-[ACP] = (2E)-hexadecenoyl-[ACP] + H2O [RHEA:41908]
  (3R)-hydroxytetradecanoyl-[ACP] = (2E)-tetradecenoyl-[ACP] + H2O [RHEA:41892]
  3-oxohexanoyl-[ACP] + NADPH + H(+) = (3R)-hydroxyhexanoyl-[ACP] + NADP(+) [RHEA:41824]
  hexadecanoyl-[ACP] + malonyl-[ACP] + H(+) = 3-oxooctadecanoyl-[ACP] + holo-[ACP] + CO2 [RHEA:41916]
  3-oxooctanoyl-[ACP] + NADPH + H(+) = (3R)-hydroxyoctanoyl-[ACP] + NADP(+) [RHEA:41840]
  (3R)-hydroxyoctanoyl-[ACP] = (2E)-octenoyl-[ACP] + H2O [RHEA:41844]
  (3R)-hydroxybutanoyl-[ACP] = (2E)-butenoyl-[ACP] + H2O [RHEA:41808]
  (3R)-hydroxyhexanoyl-[ACP] = (2E)-hexenoyl-[ACP] + H2O [RHEA:41828]
  3-oxodecanoyl-[ACP] + NADPH + H(+) = (3R)-hydroxydecanoyl-[ACP] + NADP(+) [RHEA:41856]
  (3R)-hydroxydodecanoyl-[ACP] = (2E)-dodecenoyl-[ACP] + H2O [RHEA:41876]
  3-oxobutanoyl-[ACP] + NADPH + H(+) = (3R)-hydroxybutanoyl-[ACP] + NADP(+) [RHEA:41804]
  3-oxohexadecanoyl-[ACP] + NADPH + H(+) = (3R)-hydroxyhexadecanoyl-[ACP] + NADP(+) [RHEA:41904]
  (2E)-butenoyl-[ACP] + NADPH + H(+) = butanoyl-[ACP] + NADP(+) [RHEA:41812]
  hexadecanoyl-[ACP] + H2O = hexadecanoate + holo-[ACP] + H(+) [RHEA:41932]
  holo-[ACP] + acetyl-CoA = acetyl-[ACP] + CoA [RHEA:41788]
  3-oxooctadecanoyl-[ACP] + NADPH + H(+) = (3R)-hydroxyoctadecanoyl-[ACP] + NADP(+) [RHEA:41920]
  tetradecanoyl-[ACP] + H2O = tetradecanoate + holo-[ACP] + H(+) [RHEA:30123]
  (2E)-octenoyl-[ACP] + NADPH + H(+) = octanoyl-[ACP] + NADP(+) [RHEA:41848]
  (3R)-hydroxyoctadecanoyl-[ACP] = (2E)-octadecenoyl-[ACP] + H2O [RHEA:41924]
  (2E)-octadecenoyl-[ACP] + NADPH + H(+) = octadecanoyl-[ACP] + NADP(+) [RHEA:41928]
  (2E)-hexenoyl-[ACP] + NADPH + H(+) = hexanoyl-[ACP] + NADP(+) [RHEA:41832]
  (2E)-hexadecenoyl-[ACP] + NADPH + H(+) = hexadecanoyl-[ACP] + NADP(+) [RHEA:41912]
  (2E)-tetradecenoyl-[ACP] + NADPH + H(+) = tetradecanoyl-[ACP] + NADP(+) [RHEA:41896]
  3-oxododecanoyl-[ACP] + NADPH + H(+) = (3R)-hydroxydodecanoyl-[ACP] + NADP(+) [RHEA:41872]
  acetyl-[ACP] + malonyl-[ACP] + H(+) = 3-oxobutanoyl-[ACP] + holo-[ACP] + CO2 [RHEA:41800]
  3-oxotetradecanoyl-[ACP] + NADPH + H(+) = (3R)-hydroxytetradecanoyl-[ACP] + NADP(+) [RHEA:41888]
  (2E)-decenoyl-[ACP] + NADPH + H(+) = decanoyl-[ACP] + NADP(+) [RHEA:41864]
  (2E)-dodecenoyl-[ACP] + NADPH + H(+) = dodecanoyl-[ACP] + NADP(+) [RHEA:41880]
Member: [acyl-carrier-protein] S-malonyltransferase (EC 2.3.1.39). Genes: Dep5 (CERBRA_R13374, A0A7L1WW06)
  holo-[ACP] + malonyl-CoA = malonyl-[ACP] + CoA [RHEA:41792]
Member: very-long-chain (3R)-3-hydroxyacyl-CoA dehydratase (EC 4.2.1.134). Genes: Hacd3 (CERBRA_R12291, A0A7L1WC76), Hacd4 (CERBRA_R10485, A0A7L1WL51), Hacd2 (CERBRA_R13653, A0A7L1WMY6), Hacd1 (CERBRA_R08219, A0A7L1WRI8)
  a very-long-chain (3R)-3-hydroxyacyl-CoA = a very-long-chain (2E)-enoyl-CoA + H2O [RHEA:45812]
  (3R)-hydroxyhexadecanoyl-CoA = (2E)-hexadecenoyl-CoA + H2O [RHEA:39159]
